# RNA biosynthesis > RNA polymerase III-dependent transcription > TFIIIc transcription factor complex > component TFC1/Tau95

Organism: Anthoceros agrestis
Source: MapMan bin assignment (PLAZA 5.0)

Genes assigned to this bin (1):
- AagrBONN_evm.TU.Sc2ySwM_344.3654

Identifier: 15.4.4.1
Parent bin: RNA biosynthesis > RNA polymerase III-dependent transcription > TFIIIc transcription factor complex
